Teichoic acid biosynthesis - Acinetobacter vivianii
KEGG pathway aviv00552
Organism: Acinetobacter vivianii (Prokaryotes > Bacteria > other Gammaproteobacteria > Acinetobacter)
Derived from the reference map by orthology, which does not show that the pathway is active here.
Class: Metabolism > Glycan biosynthesis and metabolism

Teichoic acids (TAs) are a class of cell surface glycopolymers found in the cell wall of Gram-positive bacteria. They are anionic polymers consisting of glycerol phosphate (GroP) or ribitol phosphate (RboP) repeat units linked by phosphodiester bonds. There are two types of teichoic acids: wall teichoic acid (WTA), which is attached to peptidoglycan by a disaccharide linkage unit, and lipoteichoic acid (LTA), which is attached to the plasma membrane by the Glc-DAG anchor. The repat units of both WTA and LTA may further be modified by glycosyl residues and/or D-alanine esters, generating structural variations.

## Reactions
  di-trans,poly-cis-Undecaprenyl diphosphate => di-trans,poly-cis-Undecaprenyl phosphate. di-trans,poly-cis-Undecaprenyl diphosphate + H2O <=> di-trans,poly-cis-Undecaprenyl phosphate + Orthophosphate (R05627, EC 3.6.1.27). Catalysed by undecaprenyl-diphosphatase: LF296_03695, LF296_07050; undecaprenyl-diphosphatase: LF296_05485, LF296_14765, LF296_15780.
